A KEGG organism pathway
Organism: Novosphingobium sp. PP1Y (Prokaryotes > Bacteria > Alphaproteobacteria > Novosphingobium)
Genes are placed on KEGG's reference pathway by orthology. The organism may not use every step.

Reaction sequence 1:
(1) Phosphoenolpyruvate + CO2 => Oxaloacetate. Orthophosphate + Oxaloacetate <=> H2O + Phosphoenolpyruvate + CO2 (R00345, EC 4.1.1.31). Catalysed by phosphoenolpyruvate carboxylase: PP1Y_AT6901.
(2) Oxaloacetate => (S)-Malate. (S)-Malate + NAD+ <=> Oxaloacetate + NADH + H+ (R00342, EC 1.1.1.37). Catalysed by malate dehydrogenase: PP1Y_AT17313.

Reaction sequence 2:
(1) (S)-Malate <=> Pyruvate + CO2. (S)-Malate + NADP+ <=> Pyruvate + CO2 + NADPH + H+ (R00216, EC 1.1.1.40). Catalysed by malate dehydrogenase (oxaloacetate-decarboxylating)(NADP+): PP1Y_AT1011, PP1Y_Mpl10035.
(2) Pyruvate => Phosphoenolpyruvate. ATP + Pyruvate + Orthophosphate <=> AMP + Phosphoenolpyruvate + Diphosphate (R00206, EC 2.7.9.1). Catalysed by pyruvate, orthophosphate dikinase: PP1Y_AT16019, PP1Y_AT25281, PP1Y_AT31098.

Reaction sequence 3 (genes listed for only part of it):
(1) CO2 + D-Ribulose 1,5-bisphosphate => 3-Phospho-D-glycerate. Reaction R00024. No gene is listed for this step.
(2) 3-Phospho-D-glycerate => 3-Phospho-D-glyceroyl phosphate. ATP + 3-Phospho-D-glycerate <=> ADP + 3-Phospho-D-glyceroyl phosphate (R01512, EC 2.7.2.3). Catalysed by phosphoglycerate kinase: PP1Y_AT22937, PP1Y_AT28745.
(3) 3-Phospho-D-glyceroyl phosphate => D-Glyceraldehyde 3-phosphate. D-Glyceraldehyde 3-phosphate + Orthophosphate + NAD+ <=> 3-Phospho-D-glyceroyl phosphate + NADH + H+ (R01061, EC 1.2.1.12, 1.2.1.59). Catalysed by glyceraldehyde 3-phosphate dehydrogenase (phosphorylating): PP1Y_AT28765; glyceraldehyde-3-phosphate dehydrogenase (NAD(P)+) (phosphorylating): PP1Y_AT23129. Alternatively: D-Glyceraldehyde 3-phosphate + Orthophosphate + NADP+ <=> 3-Phospho-D-glyceroyl phosphate + NADPH + H+ (R01063, EC 1.2.1.59). Catalysed by glyceraldehyde-3-phosphate dehydrogenase (NAD(P)+) (phosphorylating): PP1Y_AT23129.
(4) D-Glyceraldehyde 3-phosphate <=> Glycerone phosphate (R01015, EC 5.3.1.1). Catalysed by triosephosphate isomerase (TIM): PP1Y_AT27062.
(5) D-Glyceraldehyde 3-phosphate + Glycerone phosphate => D-Fructose 1,6-bisphosphate. D-Fructose 1,6-bisphosphate <=> Glycerone phosphate + D-Glyceraldehyde 3-phosphate (R01068, EC 4.1.2.13). Catalysed by fructose-bisphosphate aldolase, class I: PP1Y_AT28733.
(6) D-Fructose 1,6-bisphosphate => D-Fructose 6-phosphate. D-Fructose 1,6-bisphosphate + H2O <=> D-Fructose 6-phosphate + Orthophosphate (R00762, EC 3.1.3.11). Catalysed by fructose-1,6-bisphosphatase I: PP1Y_Mpl7755; fructose-1,6-bisphosphatase II / sedoheptulose-1,7-bisphosphatase: PP1Y_AT35871.
(7) D-Fructose 6-phosphate + D-Glyceraldehyde 3-phosphate <=> D-Erythrose 4-phosphate + D-Xylulose 5-phosphate (R01067, EC 2.2.1.1). Catalysed by transketolase: PP1Y_AT28774.
(8) D-Erythrose 4-phosphate + Glycerone phosphate => Sedoheptulose 1,7-bisphosphate. Sedoheptulose 1,7-bisphosphate <=> Glycerone phosphate + D-Erythrose 4-phosphate (R01829, EC 4.1.2.13). Catalysed by fructose-bisphosphate aldolase, class I: PP1Y_AT28733.
(9) From the product of step 7: D-Erythrose 4-phosphate + D-Fructose 6-phosphate => Sedoheptulose 7-phosphate + D-Glyceraldehyde 3-phosphate. Sedoheptulose 7-phosphate + D-Glyceraldehyde 3-phosphate <=> D-Erythrose 4-phosphate + D-Fructose 6-phosphate (R08575, EC 2.2.1.2). Catalysed by transaldolase: PP1Y_AT27797.
(10) From the product of step 8: Sedoheptulose 1,7-bisphosphate => Sedoheptulose 7-phosphate. Sedoheptulose 1,7-bisphosphate + H2O <=> Sedoheptulose 7-phosphate + Orthophosphate (R01845, EC 3.1.3.11, 3.1.3.37). Catalysed by fructose-1,6-bisphosphatase II / sedoheptulose-1,7-bisphosphatase: PP1Y_AT35871.
(11) Sedoheptulose 7-phosphate + D-Glyceraldehyde 3-phosphate <=> D-Ribose 5-phosphate + D-Xylulose 5-phosphate (R01641, EC 2.2.1.1). Catalysed by transketolase: PP1Y_AT28774.
(12) D-Ribose 5-phosphate <=> D-Ribulose 5-phosphate (R01056, EC 5.3.1.6). Catalysed by ribose 5-phosphate isomerase B: PP1Y_AT24841.
(13) From the product of step 11: D-Xylulose 5-phosphate => D-Ribulose 5-phosphate. D-Ribulose 5-phosphate <=> D-Xylulose 5-phosphate (R01529, EC 5.1.3.1). Catalysed by ribulose-phosphate 3-epimerase: PP1Y_AT1104.
(14) D-Ribulose 5-phosphate => D-Ribulose 1,5-bisphosphate. Reaction R01523. No gene is listed for this step.

Further reactions:
- Oxaloacetate => Phosphoenolpyruvate. ATP + Oxaloacetate <=> ADP + Phosphoenolpyruvate + CO2 (R00341, EC 4.1.1.49). Catalysed by phosphoenolpyruvate carboxykinase (ATP): PP1Y_AT28221.

Name of this pathway: Carbon fixation in photosynthetic organisms - Novosphingobium sp. PP1Y
KEGG pathway npp00710
Class: Metabolism > Energy metabolism

Modules complete in this genome:
- CAM (Crassulacean acid metabolism), dark (M00168)
- CAM (Crassulacean acid metabolism), light (M00169)
